TRNA-queuosine biosynthesis in Fervidobacterium gondwanense DSM 13020

Class: tRNA modification. Proteins placed by automatic annotation (unreviewed entries).

Member: tRNA-guanosine(34) preQ1 transglycosylase (EC 2.4.2.29). Genes: tgt (SAMN02745226_01726, A0A1M7T8Z5)
  7-aminomethyl-7-carbaguanine + guanosine(34) in tRNA = 7-aminomethyl-7-carbaguanosine(34) in tRNA + guanine [RHEA:24104]
Member: S-adenosylmethionine:tRNA ribosyltransferase-isomerase (EC 2.4.99.17). Genes: queA (SAMN02745226_00388, A0A1M7S075)
  7-aminomethyl-7-carbaguanosine(34) in tRNA + S-adenosyl-L-methionine = epoxyqueuosine(34) in tRNA + adenine + L-methionine + 2 H(+) [RHEA:32155]
Member: epoxyqueuosine reductase (EC 1.17.99.6). Genes: queH (SAMN02745226_01866, A0A1M7TDE0)
  epoxyqueuosine(34) in tRNA + AH2 = queuosine(34) in tRNA + A + H2O [RHEA:32159]
